Pathway: Alanine, aspartate and glutamate metabolism - Neobacillus nitrireducens OS1-33
KEGG pathway nnr00250
Organism: Neobacillus nitrireducens OS1-33 (Prokaryotes > Bacteria > Bacilli > Caryophanales)
Derived from the reference map by orthology, which does not show that the pathway is active here.
Only part of this genome's gene assignments is listed here.
Class: Metabolism > Amino acid metabolism

## Reactions
* L-Aspartate => Fumarate. L-Aspartate <=> Fumarate + Ammonia (R00490, EC 4.3.1.1). Catalysed by aspartate ammonia-lyase: aspA (RCG22_05530).
* N6-(1,2-Dicarboxyethyl)-AMP => Fumarate. N6-(1,2-Dicarboxyethyl)-AMP <=> Fumarate + AMP (R01083, EC 4.3.2.2). Catalysed by adenylosuccinate lyase: purB (RCG22_13945).
